TCA cycle III (animals) in Chlorella ohadii
Subsystem of Chlorella Ohadii GEM (fayazsoleymani/c_ohadii_GEM), a genome-scale metabolic model of Chlorella ohadii. It holds 10 reactions and 15 genes.

1. NAD+-dependent isocitrate dehydrogenase (ISOCITRATE-DEHYDROGENASE-NAD+-RXN), EC 1.1.1.286, 1.1.1.41
   D-threo-isocitrate + NAD+ → CO2 + NADH + 2-oxoglutarate  (mitochondrion)
   Genes: KAI7838779.1

2. 1-18:3-2-18:2-monogalactosyldiacylglycerol desaturase (RXN-8369), EC 1.14.99.35
   1-18:3-2-18:2-monogalactosyldiacylglycerol + 2 Reduced-ferredoxins + 2 H+ + oxygen → 1-18:3-2-18:3-monogalactosyldiacylglycerol + 2 Oxidized-ferredoxins + 2 H2O  (thylakoidPlastid)
   Genes: KAI7841385.1

3. N6-(Delta2-isopentenyl)-adenosine 5'-monophosphate phosphoribohydrolase (RXN-4313)
   N6-(Delta2-isopentenyl)-adenosine 5'-monophosphate + H2O → CPD-15317 + N6-dimethylallyladenine  (cytoplasm)
   Genes: KAI7839678.1

4. 2-succinyl-6-hydroxy-2,4-cyclohexadiene-1-carboxylate synthase;2-succinyl-5-enolpyruvyl-6-hydroxy-3-cyclohexene-1-carboxylate synthase (2.5.1.64-RXN), EC 2.2.1.9
   isochorismate + H+ + 2-oxoglutarate → 2-succinyl-5-enolpyruvoyl-6-hydroxy-3-cyclohexene-1-carboxylate + CO2  (chloroplast)
   Genes: KAI7839010.1

5. glycoprotein endo-alpha-1,2-mannosidase (3.2.1.130-RXN), EC 3.2.1.130
   H2O + GlcMan9GlcNAc2-proteins → D-glucosyl-alpha(1rarr3)- alpha-D-mannose + Man8-GlcNAc2-protein-A123B12  (cytoplasm)
   Genes: KAI7837064.1

6. spermidine:eIF5A lysine 4-aminobutyltransferase (propane-1,3-diamine-forming);deoxyhypusine synthase (2.5.1.46-RXN), EC 2.5.1.46
   EIF5A-LYSINE + spermidine → propane-1,3-diamine + CPD-9973 + H+  (cytoplasm)
   Genes: KAI7843986.1

7. tRXN_CMP_ch_cy
   CMP [chloroplast] → CMP [cytoplasm]

8. tRXN_C05759_mi_ch
   3-Oxotetradecanoyl-[acp] [mitochondrion] → 3-Oxotetradecanoyl-[acp] [chloroplast]

9. 3oxoacyl-acp synthase (c18:0) (R07762)
   Malonyl-[acyl-carrier protein] + hexadecanoyl-acp → 3-oxo-stearoyl-ACPs + Acyl-carrier protein + CO2  (cytoplasm)
   Genes: KAI7840743.1 or (KAI7839836.1 and KAI7841988.1) or KAI7838733.1 or KAI7840744.1 or KAI7836640.1 or KAI7844434.1 Closed in the default model.

10. serine hydroxymethyltransferase;5,10-methylenetetrahydrofolate:glycine hydroxymethyltransferase_cytoplasm (dRXN_GLYOHMETRANS-RXN_CYTOPLASM)
   L-serine + THF-GLU-N → glycine + METHYLENE-THF-GLU-N + H2O  (cytoplasm)
   Genes: KAI7836287.1 or KAI7844416.1 Closed in the default model.